One subsystem of EMBL GEMs Aliterella atlantica CENA595, a genome-scale metabolic model of Aliterella atlantica CENA595: 5 reactions and 1 gene.
The model file names no subsystems; reactions are grouped by the subsystem or pathway that their identifiers have in BiGG, VMH, KEGG or MetaCyc, so a group may be only a fragment of its pathway.

- H2O + 2-Hydroxyhepta-2-4-dienedioate => 4-Hydroxy-2-ketopimelate in the cytosol. 2hh24dd hydratase, no gene assigned.
- 4-Hydroxy-2-ketopimelate => Pyruvate + Succinic semialdehyde in the cytosol. 4h2kpi Lyase (EC 4.1.2.52), no gene assigned.
- H+ + NADH + O2 + 4-Hydroxyphenylacetate => H2O + NAD+ + 3-4-Dihydroxyphenylacetate in the cytosol. 4 hydroxyphenylacetate 3 monooxygenase nadh (EC 1.14.14.9), no gene assigned.
- O2 + 3-4-Dihydroxyphenylacetate => H+ + 2-Hydroxy-5-carboxymethylmuconate-Semialdehyde in the cytosol. 3 4 dihydroxyphenylacetate 2 3 dioxygenase (EC 1.13.11.15), encoded by WP_045053814.1.
- H2O + NAD+ + 2-Hydroxy-5-carboxymethylmuconate-Semialdehyde => 2 H+ + NADH + 5-Carboxymethyl-2-hydroxymuconate in the cytosol. 4 carboxy 2 hydroxymuconate 6 semialdehyde dehydrogenase (EC 1.2.1.60), no gene assigned.

Subsystem: 4 hydroxyphenylacetate catabolism